Organism: Chromohalobacter israelensis DSM 3043. Proteins placed by automatic annotation (unreviewed entries).

Sub-pathway: FMN from riboflavin (ATP route)
Step 1 of 1: riboflavin kinase (EC 2.7.1.26); FAD synthase (EC 2.7.7.2). Genes: Csal_0480 (Q1R0B6)
  riboflavin + ATP = FMN + ADP + H(+) [RHEA:14357]
  FMN + ATP + H(+) = FAD + diphosphate [RHEA:17237]

Pathway: FMN biosynthesis (cofactor biosynthesis) in Chromohalobacter israelensis DSM 3043.
